Organism: Genlisea aurea
Source: PlantRegMap
Method: promoter scan with the factor's binding motif, no further support

Genes with the motif in their promoter (292):
M569_00010, M569_00013, M569_00065, M569_00072, M569_00149, M569_00419, M569_00589, M569_00598, M569_00819, M569_00881, M569_00882, M569_00915, M569_01019, M569_01036, M569_01045, M569_01049, M569_01087, M569_01117, M569_01273, M569_01278, M569_01285, M569_01303, M569_01373, M569_01404, M569_01441,
M569_01696, M569_01749, M569_01785, M569_01786, M569_01810, M569_01908, M569_01935, M569_01946, M569_02030, M569_02048, M569_02057, M569_02091, M569_02128, M569_02366, M569_02374, M569_02419, M569_02421, M569_02437, M569_02507, M569_02536, M569_02581, M569_02588, M569_02605, M569_02618, M569_02619,
M569_02624, M569_02764, M569_02774, M569_02782, M569_02889, M569_02894, M569_02899, M569_02902, M569_02927, M569_02928, M569_03034, M569_03078, M569_03089, M569_03095, M569_03105, M569_03138, M569_03155, M569_03178, M569_03192, M569_03250, M569_03344, M569_03357, M569_03477, M569_03525, M569_03555,
M569_03560, M569_03586, M569_03781, M569_03818, M569_03902, M569_03911, M569_03925, M569_04100, M569_04110, M569_04265, M569_04285, M569_04521, M569_04529, M569_04532, M569_04536, M569_04546, M569_04547, M569_04610, M569_04644, M569_04789, M569_04828, M569_04856, M569_04859, M569_05038, M569_05047,
M569_05132, M569_05139, M569_05248, M569_05408, M569_05652, M569_05654, M569_05705, M569_05719, M569_05760, M569_05871, M569_05873, M569_05901, M569_05945, M569_05996, M569_06015, M569_06133, M569_06198, M569_06212, M569_06322, M569_06352, M569_06353, M569_06515, M569_06596, M569_06601, M569_06773,
M569_06921, M569_06928, M569_06954, M569_07009, M569_07025, M569_07141, M569_07282, M569_07373, M569_07381, M569_07438, M569_07686, M569_07696, M569_07731, M569_07922, M569_08008, M569_08043, M569_08139, M569_08141, M569_08214, M569_08250, M569_08330, M569_08474, M569_08572, M569_08685, M569_08736,
M569_08811, M569_08817, M569_08865, M569_09065, M569_09071, M569_09074, M569_09216, M569_09318, M569_09347, M569_09396, M569_09591, M569_09694, M569_09820, M569_09892, M569_09929, M569_09949, M569_09994, M569_10105, M569_10316, M569_10473, M569_10526, M569_10585, M569_10586, M569_10683, M569_10776,
M569_10777, M569_10789, M569_10843, M569_10845, M569_10925, M569_11012, M569_11023, M569_11098, M569_11131, M569_11203, M569_11298, M569_11334, M569_11339, M569_11381, M569_11394, M569_11398, M569_11494, M569_11645, M569_11783, M569_11869, M569_11876, M569_11917, M569_11959, M569_12030, M569_12067,
M569_12120, M569_12169, M569_12239, M569_12389, M569_12462, M569_12638, M569_12647, M569_12656, M569_12699, M569_12774, M569_12784, M569_12927, M569_12946, M569_12958, M569_13038, M569_13068, M569_13140, M569_13141, M569_13176, M569_13207, M569_13220, M569_13221, M569_13331, M569_13345, M569_13350,
M569_13351, M569_13353, M569_13412, M569_13457, M569_13467, M569_13611, M569_13635, M569_13641, M569_13841, M569_14032, M569_14033, M569_14049, M569_14050, M569_14085, M569_14158, M569_14282, M569_14315, M569_14437, M569_14456, M569_14538, M569_14648, M569_14650, M569_14692, M569_14719, M569_14746,
M569_14760, M569_14766, M569_14767, M569_14774, M569_14860, M569_14865, M569_14868, M569_14889, M569_14933, M569_14952, M569_14958, M569_15001, M569_15098, M569_15103, M569_15197, M569_15207, M569_15255, M569_15371, M569_15373, M569_15403, M569_15526, M569_15596, M569_15662, M569_15948, M569_15982,
M569_16023, M569_16050, M569_16247, M569_16391, M569_16408, M569_16528, M569_16599, M569_16609, M569_16653, M569_16709, M569_16729, M569_16807, M569_16982, M569_17095, M569_17220, M569_17382, M569_17525

Regulon: M569_11750 targets
